Organism: Mus musculus (translated from human by orthology)

Regulation collected from pathway and interaction resources:
1. Signalling regulators without a cited paper, each activates [this gene product]: Ifna1, Ifna11, Ifna12, Ifna13, Ifna14, Ifna15, Ifna16, Ifna2, Ifna4, Ifna5, Ifna6, Ifna7, Ifna9, Ifnab [Wang]
2. Irf9 induces transcription of [this gene product] [ARACNe-GTEx, ExTRI, GEREDB, HOCOMOCO, JASPAR, TFactS, TRRUST, DoRothEA confidence A; PMID 19351818, 20137113, 20403236, 21056555]
3. Irf1 (Interferon regulatory factor 1) induces transcription of [this gene product] [ARACNe-GTEx, ExTRI, GEREDB, HOCOMOCO, JASPAR, ReMap, TRRUST, DoRothEA confidence A; PMID 19351818, 20137113, 21056555]
4. Stat1 induces transcription of [this gene product] [ARACNe-GTEx, ENCODE-proximal, ExTRI, GEREDB, PAZAR, TRRUST, DoRothEA confidence A; PMID 17050680, 17933493, 21056555]
5. Irf4 (Interferon regulatory factor 4) induces transcription of [this gene product] [ExTRI, NTNU.Curated; PMID 23804715]
6. Rel induces transcription of [this gene product] [ExTRI, NTNU.Curated; PMID 18715197]
7. Spi1 (Transcription factor PU.1) induces transcription of [this gene product] [DoRothEA-A, ExTRI, HTRI, HTRIdb, TRRUST, DoRothEA confidence A; PMID 21176776]
8. Binding partners, no direction known: Deup1 [HPRD, IntAct, SPIKE; PMID 16189514, 25416956, 17145710]; Ifit1 [HINT, HPRD, HuRI, IntAct, SPIKE; PMID 21642987, 29525521, 30833792, 16189514, 25416956, 27107012, 31515488, 32296183]; Ifit1bl1 [HINT, HPRD, HuRI, IntAct, SPIKE; PMID 21642987, 29525521, 30833792, 16189514, 25416956, 27107012, 31515488, 32296183]; Ifit1bl2 [HINT, HPRD, HuRI, IntAct, SPIKE; PMID 21642987, 29525521, 30833792, 16189514, 25416956, 27107012, 31515488, 32296183]; Ifit2 [HINT, HPRD, IntAct, SPIKE; PMID 21642987, 33961781, 16189514, 31515488]; [this gene product] [HINT, HPRD, IntAct, Lit-BM-17; PMID 21642987, 16189514, 21163940]; Tmem183 [HINT, HuRI, IntAct; PMID 30833792, 25416956, 32296183]; Tpm3 [HINT, IntAct; PMID 25910212, 21516116]

Target: Ifit3
Identifier: Q64345
Protein name: Interferon-induced protein with tetratricopeptide repeats 3